Membrane Lipid Metabolism in Bathymodiolus platifrons methanotrophic gill symbiont HPD1508 B01 01
Subsystem of EMBL GEMs Bathymodiolus platifrons methanotrophic gill symbiont HPD1508 B01 01, a genome-scale metabolic model of Bathymodiolus platifrons methanotrophic gill symbiont HPD1508 B01 01. It holds 35 reactions and 15 genes.
The model file names no subsystems; reactions are grouped by the subsystem or pathway that their identifiers have in BiGG, VMH, KEGG or MetaCyc, so a group may be only a fragment of its pathway.

- 2 Acetyl-CoA <=> Acetoacetyl-CoA + CoA in the cytosol. Acetyl-CoA C-acetyltransferase (EC 2.3.1.9), no gene assigned.
- Acetyl-CoA + ATP + Bicarbonate => ADP + H+ + Malonyl-CoA + Phosphate in the cytosol. Acetyl-CoA carboxylase (EC 6.4.1.2), encoded by WP_087868103.1 and WP_087868519.1 and WP_087868520.1 and WP_087869239.1.
- Acyl carrier protein + Malonyl-CoA <=> CoA + Malonyl-[acyl-carrier protein] in the cytosol. Malonyl-CoA-ACP transacylase (EC 2.3.1.86), encoded by WP_087869002.1 or (WP_087869002.1 and WP_087869005.1).
- Acetoacetyl-ACP + 14 H+ + 4 Malonyl-[acyl-carrier protein] + 10 NADPH => 4 Acyl carrier protein + 4 CO2 + Dodecanoyl-ACP (n-C12:0ACP) + 5 H2O + 10 NADP+ in the cytosol. Fatty acid biosynthesis (n-C12:0), encoded by (WP_087868772.1 and WP_087869004.1 and WP_087869006.1 and WP_087870100.1) or (WP_087868772.1 and WP_087869004.1 and WP_087869006.1 and WP_087870569.1) or (WP_087868772.1 and WP_087869004.1 and WP_087870085.1 and WP_087870100.1) or (WP_087868772.1 and WP_087869004.1 and WP_087870085.1 and WP_087870569.1).
- Acyl carrier protein + Acetyl-CoA <=> Acetyl-ACP + CoA in the cytosol. Acetyl-CoA ACP transacylase (EC 2.3.1.86), encoded by WP_087868656.1 or WP_087869001.1 or WP_087870085.1 or (WP_087869001.1 and WP_087869005.1).
- Acetyl-ACP + H+ + Malonyl-[acyl-carrier protein] => Acyl carrier protein + Acetoacetyl-ACP + CO2 in the cytosol. Beta-ketoacyl-ACP synthase (EC 2.3.1.86), encoded by WP_087868656.1 or WP_087869006.1 or WP_087870085.1.
- Acetoacetyl-ACP + 17 H+ + 5 Malonyl-[acyl-carrier protein] + 12 NADPH => 5 Acyl carrier protein + 5 CO2 + 6 H2O + Myristoyl-ACP (n-C14:0ACP) + 12 NADP+ in the cytosol. Fatty acid biosynthesis (n-C14:0), encoded by (WP_087868772.1 and WP_087869004.1 and WP_087869006.1 and WP_087870100.1) or (WP_087868772.1 and WP_087869004.1 and WP_087869006.1 and WP_087870569.1) or (WP_087868772.1 and WP_087869004.1 and WP_087870085.1 and WP_087870100.1) or (WP_087868772.1 and WP_087869004.1 and WP_087870085.1 and WP_087870569.1).
- Acetoacetyl-ACP + 16 H+ + 5 Malonyl-[acyl-carrier protein] + 11 NADPH => 5 Acyl carrier protein + 5 CO2 + 6 H2O + 11 NADP+ + Cis-tetradec-7-enoyl-[acyl-carrier protein] (n-C14:1) in the cytosol. Fatty acid biosynthesis (n-C14:1), encoded by WP_087868772.1 and WP_087869004.1 and WP_087870085.1 and WP_087870100.1 and WP_087870569.1.
- Acetoacetyl-ACP + 20 H+ + 6 Malonyl-[acyl-carrier protein] + 14 NADPH => 6 Acyl carrier protein + 6 CO2 + 7 H2O + 14 NADP+ + Palmitoyl-ACP (n-C16:0ACP) in the cytosol. Fatty acid biosynthesis (n-C16:0), encoded by (WP_087868772.1 and WP_087869004.1 and WP_087869006.1 and WP_087870100.1) or (WP_087868772.1 and WP_087869004.1 and WP_087869006.1 and WP_087870569.1) or (WP_087868772.1 and WP_087869004.1 and WP_087870085.1 and WP_087870100.1) or (WP_087868772.1 and WP_087869004.1 and WP_087870085.1 and WP_087870569.1).
- Acetoacetyl-ACP + 19 H+ + 6 Malonyl-[acyl-carrier protein] + 13 NADPH => 6 Acyl carrier protein + 6 CO2 + 7 H2O + Cis-hexadec-9-enoyl-[acyl-carrier protein] (n-C16:1) + 13 NADP+ in the cytosol. Fatty acid biosynthesis (n-C16:1), encoded by WP_087868772.1 and WP_087869004.1 and WP_087870085.1 and WP_087870100.1 and WP_087870569.1.
- Acetoacetyl-ACP + 22 H+ + 7 Malonyl-[acyl-carrier protein] + 15 NADPH => 7 Acyl carrier protein + 7 CO2 + 8 H2O + 15 NADP+ + Cis-octadec-11-enoyl-[acyl-carrier protein] (n-C18:1) in the cytosol. Fatty acid biosynthesis (n-C18:1), encoded by WP_087868772.1 and WP_087869004.1 and WP_087869006.1 and WP_087870085.1 and WP_087870100.1 and WP_087870569.1.
- Dodecanoyl-ACP (n-C12:0ACP) + 2 H+ + Malonyl-[acyl-carrier protein] + NADPH => (R)-3-Hydroxytetradecanoyl-[acyl-carrier protein] + Acyl carrier protein + CO2 + NADP+ in the cytosol. 3-hydroxy-myristoyl-ACP synthesis, encoded by (WP_087869004.1 and WP_087869006.1) or (WP_087869004.1 and WP_087870085.1).
- Acetyl-CoA + H+ + Malonyl-[acyl-carrier protein] => Acetoacetyl-ACP + CO2 + CoA in the cytosol. Beta-ketoacyl-ACP synthase (2) (EC 2.3.1.180), encoded by WP_087868656.1 or WP_087869001.1.
- H+ + Malonyl-[acyl-carrier protein] => Acetyl-ACP + CO2 in the cytosol. Malonyl-ACP decarboxylase (EC 4.1.1.87), encoded by WP_087868656.1 or WP_087870085.1.
- Butanoyl-CoA + FAD <=> Crotonoyl-CoA + FADH2 in the cytosol. Acyl-CoA dehydrogenase (butanoyl-CoA) (EC 1.3.99.3), no gene assigned.
- (S)-3-Hydroxybutanoyl-CoA <=> Crotonoyl-CoA + H2O in the cytosol. 3-hydroxyacyl-CoA dehydratase (3-hydroxybutanoyl-CoA) (EC 4.2.1.55), no gene assigned.
- FAD + Hexanoyl-CoA (n-C6:0CoA) <=> FADH2 + Trans-Hex-2-enoyl-CoA in the cytosol. Acyl-CoA dehydrogenase (hexanoyl-CoA) (EC 1.3.99.3), no gene assigned.
- FAD + Palmitoyl-CoA (n-C16:0CoA) <=> FADH2 + Trans-Hexadec-2-enoyl-CoA in the cytosol. Acyl-CoA dehydrogenase (hexadecanoyl-CoA) (EC 1.3.99.3), no gene assigned.
- Hexadecenoyl-CoA (n-C16:1CoA) <=> Trans-Hexadec-2-enoyl-CoA in the cytosol. 3-cis-2-trans-enoyl-CoA isomerase (EC 5.3.3.8), encoded by WP_087869219.1.
- Tetradecenoyl-CoA (n-C14:1CoA) <=> Trans-Tetradec-2-enoyl-CoA in the cytosol. 3-cis-2-trans-enoyl-CoA isomerase (EC 5.3.3.8), encoded by WP_087869219.1.
- (S)-3-Hydroxytetradecanoyl-CoA <=> H2O + Trans-Tetradec-2-enoyl-CoA in the cytosol. 3-hydroxyacyl-CoA dehydratase (3-hydroxytetradecanoyl-CoA) (EC 4.2.1.74), no gene assigned.
- Octadecenoyl-CoA (n-C18:1CoA) <=> Trans-Octadec-2-enoyl-CoA in the cytosol. 3-cis-2-trans-enoyl-CoA isomerase (EC 5.3.3.8), encoded by WP_087869219.1.
- (S)-3-Hydroxybutanoyl-CoA + NAD+ => Acetoacetyl-CoA + H+ + NADH in the cytosol. 3-hydroxyacyl-CoA dehydrogenase (acetoacetyl-CoA) (EC 1.1.1.35), encoded by WP_087869219.1.
- (S)-3-Hydroxydodecanoyl-CoA + NAD+ => 3-Oxododecanoyl-CoA + H+ + NADH in the cytosol. 3-hydroxyacyl-CoA dehydrogenase (3-oxododecanoyl-CoA) (EC 1.1.1.35), encoded by WP_087869219.1.
- (S)-3-Hydroxytetradecanoyl-CoA + NAD+ => 3-Oxotetradecanoyl-CoA + H+ + NADH in the cytosol. 3-hydroxyacyl-CoA dehydrogenase (3-oxotetradecanoyl-CoA) (EC 1.1.1.35), encoded by WP_087869219.1.
- 3-Oxohexanoyl-CoA + H+ + NADH <=> (S)-3-Hydroxyhexanoyl-CoA + NAD+ in the cytosol. 3-hydroxyacyl-CoA dehydrogenase (3-oxohexanoyl-CoA) (EC 1.1.1.35), no gene assigned.
- (S)-3-Hydroxyhexanoyl-CoA + NAD+ => 3-Oxohexanoyl-CoA + H+ + NADH in the cytosol. 3-hydroxyacyl-CoA dehydrogenase (3-oxohexanoyl-CoA) (EC 1.1.1.35), encoded by WP_087869219.1.
- 3-Oxooctanoyl-CoA + H+ + NADH <=> (S)-3-Hydroxyoctanoyl-CoA + NAD+ in the cytosol. 3-hydroxyacyl-CoA dehydrogenase (3-oxooctanoyl-CoA) (EC 1.1.1.35), no gene assigned.
- (S)-3-Hydroxyoctanoyl-CoA + NAD+ => 3-Oxooctanoyl-CoA + H+ + NADH in the cytosol. 3-hydroxyacyl-CoA dehydrogenase (3-oxooctanoyl-CoA) (EC 1.1.1.35), encoded by WP_087869219.1.
- 3-Oxodecanoyl-CoA + H+ + NADH <=> (S)-3-Hydroxydecanoyl-CoA + NAD+ in the cytosol. 3-hydroxyacyl-CoA dehydrogenase (3-oxodecanoyl-CoA) (EC 1.1.1.35), no gene assigned.
- (S)-3-Hydroxydecanoyl-CoA + NAD+ => 3-Oxodecanoyl-CoA + H+ + NADH in the cytosol. 3-hydroxyacyl-CoA dehydrogenase (3-oxodecanoyl-CoA) (EC 1.1.1.35), encoded by WP_087869219.1.
- 3-Oxohexadecanoyl-CoA + H+ + NADH <=> (S)-3-Hydroxyhexadecanoyl-CoA + NAD+ in the cytosol. 3-hydroxyacyl-CoA dehydrogenase (3-oxohexadecanoyl-CoA) (EC 1.1.1.35), no gene assigned.
- (S)-3-Hydroxyhexadecanoyl-CoA + NAD+ => 3-Oxohexadecanoyl-CoA + H+ + NADH in the cytosol. 3-hydroxyacyl-CoA dehydrogenase (3-oxohexadecanoyl-CoA) (EC 1.1.1.35), encoded by WP_087869219.1.
- 3-Oxooctadecanoyl-CoA + H+ + NADH <=> (S)-3-Hydroxyoctadecanoyl-CoA + NAD+ in the cytosol. 3-hydroxyacyl-CoA dehydrogenase (3-oxooctadecanoyl-CoA), peroxisomal (EC 1.1.1.35), no gene assigned.
- (S)-3-Hydroxyoctadecanoyl-CoA + NAD+ => 3-Oxooctadecanoyl-CoA + H+ + NADH in the cytosol. 3-hydroxyacyl-CoA dehydrogenase (3-oxooctadecanoyl-CoA) (EC 1.1.1.35), encoded by WP_087869219.1.